Peroxisome - Lactiplantibacillus argentoratensis
KEGG pathway larg04146
Organism: Lactiplantibacillus argentoratensis (Prokaryotes > Bacteria > Bacilli > Lactiplantibacillus)
Derived from the reference map by orthology, which does not show that the pathway is active here.
Class: Cellular Processes > Transport and catabolism

Genes
  LPA65_13425: NAD(+) diphosphatase [K03426; EC 3.6.1.22]
  mvk (LPA65_06930): mevalonate kinase [K00869; EC 2.7.1.36]
  LPA65_15235: catalase [K03781; EC 1.11.1.6]
